Fructose and mannose metabolism - Paracoccus alcaliphilus
KEGG pathway palp00051
Organism: Paracoccus alcaliphilus (Prokaryotes > Bacteria > Alphaproteobacteria > Paracoccus)
Genes are placed on KEGG's reference pathway by orthology. The organism may not use every step.
Class: Metabolism > Carbohydrate metabolism

[GDP-Man biosynthesis, Fru-6P => GDP-Man (module M01000, complete in this genome)]
1) D-Fructose 6-phosphate <=> D-Mannose 6-phosphate. D-Mannose 6-phosphate <=> D-Fructose 6-phosphate (R00772, EC 5.3.1.8). Catalysed by mannose-1-phosphate guanylyltransferase / mannose-6-phosphate isomerase: JHW40_16445.
2) D-Mannose 6-phosphate <=> D-Mannose 1-phosphate (R01818, EC 5.4.2.8). Catalysed by phosphomannomutase: JHW40_05670.
3) D-Mannose 1-phosphate => GDP-mannose. GTP + D-Mannose 1-phosphate <=> Diphosphate + GDP-mannose (R00885, EC 2.7.7.13). Catalysed by mannose-1-phosphate guanylyltransferase / mannose-6-phosphate isomerase: JHW40_16445.

[GDP-L-Fuc biosynthesis, GDP-Man => GDP-L-Fuc (module M01016, complete in this genome)]
1) GDP-mannose => GDP-4-dehydro-6-deoxy-D-mannose. GDP-mannose <=> GDP-4-dehydro-6-deoxy-D-mannose + H2O (R00888, EC 4.2.1.47). Catalysed by GDPmannose 4,6-dehydratase: gmd (JHW40_06880).
2) GDP-4-dehydro-6-deoxy-D-mannose => GDP-L-fucose. GDP-L-fucose + NADP+ <=> GDP-4-dehydro-6-deoxy-D-mannose + NADPH + H+ (R05692, EC 1.1.1.271). Catalysed by GDP-L-fucose synthase: JHW40_06885.

[Further reactions]
D-Fructose => D-Fructose 6-phosphate. ATP + D-Fructose <=> ADP + D-Fructose 6-phosphate (R00760, EC 2.7.1.4). Catalysed by fructokinase: JHW40_11140.
D-Fructose 6-phosphate => D-Fructose 1,6-bisphosphate. ATP + D-Fructose 6-phosphate <=> ADP + D-Fructose 1,6-bisphosphate (R00756, EC 2.7.1.11). Catalysed by 6-phosphofructokinase 2: JHW40_15255.
D-Fructose 1,6-bisphosphate => D-Fructose 6-phosphate. D-Fructose 1,6-bisphosphate + H2O <=> D-Fructose 6-phosphate + Orthophosphate (R00762, EC 3.1.3.11). Catalysed by fructose-1,6-bisphosphatase I: JHW40_05250; fructose-1,6-bisphosphatase II / sedoheptulose-1,7-bisphosphatase: glpX (JHW40_08975).
D-Fructose 1,6-bisphosphate <=> D-Glyceraldehyde 3-phosphate. D-Fructose 1,6-bisphosphate <=> Glycerone phosphate + D-Glyceraldehyde 3-phosphate (R01068, EC 4.1.2.13). Catalysed by fructose-bisphosphate aldolase, class II: JHW40_05235; fructose-bisphosphate aldolase, class I: JHW40_13405.
D-Glyceraldehyde 3-phosphate <=> Glycerone phosphate (R01015, EC 5.3.1.1). Catalysed by triosephosphate isomerase (TIM): JHW40_13430.
D-Fructose 1-phosphate <=> Glycerone phosphate + D-Glyceraldehyde (R02568, EC 4.1.2.13). Catalysed by fructose-bisphosphate aldolase, class II: JHW40_05235; fructose-bisphosphate aldolase, class I: JHW40_13405.
D-Mannose => D-Mannose 6-phosphate. Protein N(pi)-phospho-L-histidine + D-Mannose <=> Protein histidine + D-Mannose 6-phosphate (R02630, EC 2.7.1.191). Catalysed by mannose PTS system EIIA component: JHW40_16370.
2,4-Diketo-3-deoxy-L-fuconate => (S)-Lactate. 2,4-Diketo-3-deoxy-L-fuconate + H2O <=> (S)-Lactate + Pyruvate (R10691, EC 3.7.1.26). Catalysed by 2,4-didehydro-3-deoxy-L-rhamnonate hydrolase: JHW40_08680.
alpha-D-Glucose <=> D-Fructose (R00878, EC 5.3.1.5). Catalysed by xylose isomerase: xylA (JHW40_14180).
D-Allose 6-phosphate <=> D-Allulose 6-phosphate (R09030, EC 5.3.1.6). Catalysed by ribose 5-phosphate isomerase B: rpiB (JHW40_23420).
L-Fucose => L-Fucono-1,5-lactone. L-Fucose + NAD+ <=> L-Fucono-1,5-lactone + NADH + H+ (R08926, EC 1.1.1.122). Catalysed by D-threo-aldose 1-dehydrogenase: JHW40_08405.
Mannitol <=> D-Fructose. Mannitol + NAD+ <=> D-Fructose + NADH + H+ (R00868, EC 1.1.1.67). Catalysed by mannitol 2-dehydrogenase: JHW40_16515.

[Modules complete in this genome]
GDP-L-Fuc biosynthesis, GDP-Man => GDP-L-Fuc (M01016)
GDP-Man biosynthesis, Fru-6P => GDP-Man (M01000)
